# RNA degradation - Marvinbryantia formatexigens
KEGG pathway mfor03018
Organism: Marvinbryantia formatexigens (Prokaryotes > Bacteria > Clostridia > Marvinbryantia)
Derived from the reference map by orthology, which does not show that the pathway is active here.
Only part of this genome's gene assignments is listed here.
Class: Genetic Information Processing > Folding, sorting and degradation

Genes
  pfkA (NQ534_14770): 6-phosphofructokinase [K00850; EC 2.7.1.11]
  ppk1 (NQ534_04255): polyphosphate kinase 1 [K00937; EC 2.7.4.1]
  NQ534_21160: RNA degradosome polyphosphate kinase [K00937; EC 2.7.4.1]
  NQ534_03030: polyribonucleotide nucleotidyltransferase [K00962; EC 2.7.7.8]
  eno (NQ534_18035): phosphopyruvate hydratase [K01689; EC 4.2.1.11]
  eno (NQ534_18645): phosphopyruvate hydratase [K01689; EC 4.2.1.11]
  rho (NQ534_01090): transcription termination factor Rho [K03628]
  dnaK (NQ534_13465): molecular chaperone DnaK [K04043]
  dnaK (NQ534_17610): molecular chaperone DnaK [K04043]
  groL (NQ534_00875): chaperonin GroEL [K04077; EC 5.6.1.7]
  rnr (NQ534_18655): ribonuclease R [K12573; EC 3.1.13.1]
  rny (NQ534_20470): ribonucrease Y [K18682; EC 3.1.-.-]
